L-serine biosynthesis in Tolumonas auensis DSM 9187

Class: Amino-acid biosynthesis. Proteins placed by automatic annotation (unreviewed entries).

Sub-pathway: L-serine from 3-phospho-D-glycerate
Step 1 of 3: phosphoglycerate dehydrogenase (EC 1.1.1.95); 2-oxoglutarate reductase (EC 1.1.1.399). Genes: Tola_1366 (C4LEG4)
  (2R)-3-phosphoglycerate + NAD(+) = 3-phosphooxypyruvate + NADH + H(+) [RHEA:12641]
  (R)-2-hydroxyglutarate + NAD(+) = 2-oxoglutarate + NADH + H(+) [RHEA:49612]
Step 2 of 3: phosphoserine transaminase (EC 2.6.1.52). Genes: serC (Tola_1364, C4LEG2)
  O-phospho-L-serine + 2-oxoglutarate = 3-phosphooxypyruvate + L-glutamate [RHEA:14329]
  4-(phosphooxy)-L-threonine + 2-oxoglutarate = (R)-3-hydroxy-2-oxo-4-phosphooxybutanoate + L-glutamate [RHEA:16573]
Step 3 of 3: phosphoserine phosphatase (EC 3.1.3.3). Genes: Tola_2596 (C4LAY7)
  O-phospho-D-serine + H2O = D-serine + phosphate [RHEA:24873]
  O-phospho-L-serine + H2O = L-serine + phosphate [RHEA:21208]
